# Protein homeostasis > ubiquitin-proteasome system > membrane-associated protein degradation > ER-associated protein degradation (ERAD) > delivery to proteasome > ubiquitin shuttling factor (DSK2)

Organism: Eucalyptus grandis
Source: MapMan bin assignment (PLAZA 5.0)

Genes assigned to this bin (2):
- LOC104419027 (ubiquitin domain-containing protein DSK2b)
- LOC104453472 (ubiquitin domain-containing protein DSK2a)

Identifier: 19.2.4.2.4.3
Parent bin: Protein homeostasis > ubiquitin-proteasome system > membrane-associated protein degradation > ER-associated protein degradation (ERAD) > delivery to proteasome
